Organism: Musa acuminata
Source: MapMan bin assignment (PLAZA 5.0)

Genes assigned to this bin (1):
- Ma09_g19100

MapMan bin: Cell cycle organisation > cell cycle control > cyclin-dependent regulation > cyclin activities > cyclin (CYCH)
Identifier: 13.1.1.1.5
Parent bin: Cell cycle organisation > cell cycle control > cyclin-dependent regulation > cyclin activities
